# Tryptophan metabolism - Breoghania sp. L-A4
KEGG pathway brn00380
Organism: Breoghania sp. L-A4 (Prokaryotes > Bacteria > Alphaproteobacteria > Breoghania)
Genes are placed on KEGG's reference pathway by orthology. The organism may not use every step.
Class: Metabolism > Amino acid metabolism

[Reactions]
5-Hydroxy-L-tryptophan => Serotonin. 5-Hydroxy-L-tryptophan <=> Serotonin + CO2 (R02701, EC 4.1.1.28). Catalysed by aromatic-L-amino-acid/L-tryptophan decarboxylase: D1F64_10340.
L-Tryptophan => Tryptamine. L-Tryptophan <=> Tryptamine + CO2 (R00685, EC 4.1.1.105, 4.1.1.28). Catalysed by aromatic-L-amino-acid/L-tryptophan decarboxylase: D1F64_10340.
3-Hydroxyanthranilate => Cinnavalininate. 2 3-Hydroxyanthranilate + 4 Oxygen <=> Cinnavalininate + 2 Superoxide + 2 Hydrogen peroxide + 2 H+ (R02670, EC 1.11.1.21). Catalysed by catalase-peroxidase: katG (D1F64_16800).
(Indol-3-yl)acetamide => Indole-3-acetate. (Indol-3-yl)acetamide + H2O <=> Indole-3-acetate + Ammonia (R03096, EC 3.5.1.4). Catalysed by amidase: D1F64_08545, D1F64_17770, D1F64_21950.
3-Indoleacetonitrile => (Indol-3-yl)acetamide. (Indol-3-yl)acetamide <=> 3-Indoleacetonitrile + H2O (R04020, EC 4.2.1.84). Catalysed by nitrile hydratase subunit alpha: nthA (D1F64_20135); nitrile hydratase subunit beta: nthB (D1F64_20140).
3-Hydroxykynurenamine => 4,8-Dihydroxyquinoline. 3-Hydroxykynurenamine + Oxygen <=> 4,8-Dihydroxyquinoline + Ammonia + Hydrogen peroxide (R04907, EC 1.4.3.4). Catalysed by monoamine oxidase: D1F64_11095.
2-Oxoadipate => Glutaryl-CoA. 2-Oxoadipate + CoA + NAD+ <=> Glutaryl-CoA + CO2 + NADH + H+ (R01933, EC 1.2.1.-). Catalysed by dihydrolipoyl dehydrogenase: D1F64_01900; 2-oxoglutarate dehydrogenase E2 component (dihydrolipoamide succinyltransferase): D1F64_01890.
Glutaryl-CoA => Crotonoyl-CoA. Glutaryl-CoA + Electron-transferring flavoprotein <=> Crotonoyl-CoA + Reduced electron-transferring flavoprotein + CO2 (R02488, EC 1.3.8.6). Catalysed by glutaryl-CoA dehydrogenase: D1F64_07890.
Crotonoyl-CoA => (S)-3-Hydroxybutanoyl-CoA. (S)-3-Hydroxybutanoyl-CoA <=> Crotonoyl-CoA + H2O (R03026, EC 4.2.1.17). Catalysed by enoyl-CoA hydratase: D1F64_01525; 3-hydroxyacyl-CoA dehydrogenase / enoyl-CoA hydratase / 3-hydroxybutyryl-CoA epimerase: D1F64_05870.
(S)-3-Hydroxybutanoyl-CoA => Acetoacetyl-CoA. (S)-3-Hydroxybutanoyl-CoA + NAD+ <=> Acetoacetyl-CoA + NADH + H+ (R01975, EC 1.1.1.35). Catalysed by 3-hydroxyacyl-CoA dehydrogenase / enoyl-CoA hydratase / 3-hydroxybutyryl-CoA epimerase: D1F64_05870.
Acetoacetyl-CoA => Acetyl-CoA. 2 Acetyl-CoA <=> CoA + Acetoacetyl-CoA (R00238, EC 2.3.1.9). Catalysed by acetyl-CoA C-acetyltransferase: D1F64_00775, D1F64_03565, D1F64_05850, D1F64_08175, D1F64_22335.
5-Hydroxykynurenine => 5-Hydroxykynurenamine. 5-Hydroxykynurenamine + CO2 <=> 5-Hydroxykynurenine (R04909, EC 4.1.1.28). Catalysed by aromatic-L-amino-acid/L-tryptophan decarboxylase: D1F64_10340.
5-Hydroxykynurenamine => 4,6-Dihydroxyquinoline. 5-Hydroxykynurenamine + H2O + Oxygen <=> 4,6-Dihydroxyquinoline + Ammonia + Hydrogen peroxide + H2O (R04908, EC 1.4.3.4). Catalysed by monoamine oxidase: D1F64_11095.
Serotonin => 5-Hydroxyindoleacetaldehyde. Serotonin + H2O + Oxygen <=> 5-Hydroxyindoleacetaldehyde + Ammonia + Hydrogen peroxide (R02908, EC 1.4.3.4). Catalysed by monoamine oxidase: D1F64_11095.
Tryptamine => Indole-3-acetaldehyde. Tryptamine + H2O + Oxygen <=> Indole-3-acetaldehyde + Ammonia + Hydrogen peroxide (R02173, EC 1.4.3.4). Catalysed by monoamine oxidase: D1F64_11095.
